Organism: Colletotrichum salicis. Proteins placed by automatic annotation (unreviewed entries).

Member: tRNA (guanine(46)-N(7))-methyltransferase (EC 2.1.1.33). Genes: TRM8 (CSAL01_08882, A0A135TKF7)
  guanosine(46) in tRNA + S-adenosyl-L-methionine = N(7)-methylguanosine(46) in tRNA + S-adenosyl-L-homocysteine [RHEA:42708]
Other members. Genes: CSAL01_01110 (A0A135V5V8)

Pathway: N(7)-methylguanine-tRNA biosynthesis (trna modification) in Colletotrichum salicis.
